MapMan bin: Solute transport > carrier-mediated transport > DMT superfamily > NST-TPT group > nucleotide sugar transporter (ROCK)
Species: Lupinus albus
Database: MapMan bin assignment (PLAZA 5.0)
Identifier: 24.2.1.1.9
Parent bin: Solute transport > carrier-mediated transport > DMT superfamily > NST-TPT group

Genes assigned to this bin (1):
- Lalb_Chr07g0185181
